Organism: Brassica rapa
Source: MapMan bin assignment (PLAZA 5.0)

Genes assigned to this bin (2):
- BraA08t35657Z
- BraA10t42413Z

MapMan bin: RNA biosynthesis > RNA polymerase II-dependent transcription > transcription co-activation > SAGA complex > SPT recruitment module > component SPT3/TAF13
Identifier: 15.3.4.3.3.5
Parent bin: RNA biosynthesis > RNA polymerase II-dependent transcription > transcription co-activation > SAGA complex > SPT recruitment module
